AGORA2 Parabacteroides distasonis ERR1022462: Valine, leucine, and isoleucine metabolism
Organism: Parabacteroides distasonis ERR1022462
23 reactions and 12 genes.
Reactions are grouped by the subsystem they have in other AGORA2 strains.

reaction | equation | compartment | EC | gene rule | PMID
(R)-2,3-Dihydroxy-3-methylpentanoate:NADP+ oxidoreductase | (R)-2,3-Dihydroxy-3-methylpentanoate + NADP+ ⇌ (R)-3-Hydroxy-3-methyl-2-oxopentanoate + H+ + NADPH | cytoplasm | 1.1.1.86 | ERR1022462.contigs.RAST.CDS.2181 | -
(S)-2-Aceto-2-hydroxybutanoate isomerase | (S)-2-Aceto-2-hydroxybutanoate ⇌ (R)-3-Hydroxy-3-methyl-2-oxopentanoate | cytoplasm | 1.1.1.86, 5.4.99.3 | ERR1022462.contigs.RAST.CDS.2181 | -
dihydroxy-acid dehydratase (2,3-dihydroxy-3-methylbutanoate) | (R)-2,3-Dihydroxy-3-methylbutanoate → 3-methyl-2-oxobutanoate + H2O | cytoplasm | 4.2.1.9 | ERR1022462.contigs.RAST.CDS.2814 or ERR1022462.contigs.RAST.CDS.2177 | -
3-methyl-2-oxobutanoate synthase | 3-Carboxy-3-hydroxy-4-methylpentanoate + CoA + H+ ⇌ 3-methyl-2-oxobutanoate + Acetyl-CoA + H2O | cytoplasm | 2.3.3.13, 4.1.3.12 | ERR1022462.contigs.RAST.CDS.2185 | -
Valine Transaminase | 2-Oxoglutarate + L-valine ⇌ 3-methyl-2-oxobutanoate + L-glutamate | cytoplasm | 2.6.1.42, 2.6.1.6 | ERR1022462.contigs.RAST.CDS.2626 | -
Isoleucine Transaminase | 2-Oxoglutarate + L-isoleucine ⇌ 3-methyl-2-oxopentanoate + L-glutamate | cytoplasm | 2.6.1.42 | ERR1022462.contigs.RAST.CDS.2626 | -
2-oxoisovalerate dehydrogenase (acylating; 3-methyl-2-oxopentanoate) | 3-methyl-2-oxopentanoate + CoA + NAD+ → 2-methylbutanoyl-CoA(4-) + CO2 + NADH | cytoplasm | 1.2.1.25 | - | -
Leucine Transaminase | 2-Oxoglutarate + L-leucine ⇌ 4-methyl-2-oxopentanoate + L-glutamate | cytoplasm | 2.6.1.42, 2.6.1.6, 2.6.1.67 | ERR1022462.contigs.RAST.CDS.2626 | -
2-oxoisovalerate dehydrogenase (acylating; 4-methyl-2-oxopentaoate) | 4-methyl-2-oxopentanoate + CoA + NAD+ ⇌ CO2 + Isovaleryl-CoA + NADH | cytoplasm | 1.2.1.25 | - | -
Dihydroxy-acid dehydratase (2,3-dihydroxy-3-methylpentanoate) | (R)-2,3-Dihydroxy-3-methylpentanoate → 3-methyl-2-oxopentanoate + H2O | cytoplasm | 4.2.1.9 | ERR1022462.contigs.RAST.CDS.2177 or ERR1022462.contigs.RAST.CDS.2814 | -
3-isopropylmalate dehydrogenase (EC 1.1.1.85) | 3-Carboxy-2-hydroxy-4-methylpentanoate + NAD+ ⇌ 3-Carboxy-4-methyl-2-oxopentanoate + H+ + NADH | cytoplasm | 1.1.1.85 | ERR1022462.contigs.RAST.CDS.2190 | -
2-Oxo-4-methyl-3-carboxypentanoate decarboxylation | 3-Carboxy-4-methyl-2-oxopentanoate + H+ → 4-methyl-2-oxopentanoate + CO2 | cytoplasm | 1.1.1.85 | - | -
3-isopropylmalate dehydratase | 3-Carboxy-2-hydroxy-4-methylpentanoate ⇌ 2-Isopropylmaleate + H2O | cytoplasm | 4.2.1.33 | ERR1022462.contigs.RAST.CDS.2187 or ERR1022462.contigs.RAST.CDS.2186 or (ERR1022462.contigs.RAST.CDS.2187 and ERR1022462.contigs.RAST.CDS.2186) | -
2-isopropylmalate hydratase | 2-Isopropylmaleate + H2O ⇌ 3-Carboxy-3-hydroxy-4-methylpentanoate | cytoplasm | 4.2.1.33 | ERR1022462.contigs.RAST.CDS.2187 or ERR1022462.contigs.RAST.CDS.2186 or (ERR1022462.contigs.RAST.CDS.2186 and ERR1022462.contigs.RAST.CDS.2187) | -
ketol-acid reductoisomerase (2,3-dihydroxy-3-methylbutanoate) | (R)-2,3-Dihydroxy-3-methylbutanoate + NADP+ ⇌ (S)-2-Acetolactate + H+ + NADPH | cytoplasm | 1.1.1.86 | ERR1022462.contigs.RAST.CDS.2181 | -
2-Acetolactate pyruvate-lyase (carboxylating) | (S)-2-Acetolactate + Thiamine diphosphate ⇌ Hydroxy ethyl Thiamin diphosphate + Pyruvate | cytoplasm | 2.2.1.6 | ERR1022462.contigs.RAST.CDS.2178 and ERR1022462.contigs.RAST.CDS.2179 | -
(S)-2-Aceto-2-hydroxybutanoate pyruvate-lyase (carboxylating) | 2-Oxobutanoate + Hydroxy ethyl Thiamin diphosphate ⇌ (S)-2-Aceto-2-hydroxybutanoate + Thiamine diphosphate | cytoplasm | 2.2.1.6 | ERR1022462.contigs.RAST.CDS.2179 and ERR1022462.contigs.RAST.CDS.2178 | -
pyruvatethiamin diphosphate acetaldehydetransferase | H+ + Pyruvate + Thiamine diphosphate → CO2 + Hydroxy ethyl Thiamin diphosphate | cytoplasm | 2.2.1.6 | ERR1022462.contigs.RAST.CDS.2179 and ERR1022462.contigs.RAST.CDS.2178 | -
(S)-2-Acetolactate isomerase | (S)-2-Acetolactate ⇌ 2-Oxo-3-hydroxyisovalerate | cytoplasm | 5.4.99.3, 1.1.1.86 | ERR1022462.contigs.RAST.CDS.2181 | -
ketol-acid reductoisomerase (2,3-dihydroxy-3-methylbutanoate) | (R)-2,3-Dihydroxy-3-methylbutanoate + NADP+ ⇌ 2-Oxo-3-hydroxyisovalerate + H+ + NADPH | cytoplasm | 1.1.1.86 | ERR1022462.contigs.RAST.CDS.2181 | -
Leucine oxidation by gut bacteria | 2 H2O + 3 L-leucine → CO2 + 2 Isocaproate + Isovalerate, 3-Methylbutanoate + 3 Ammonium | cytoplasm | - | - | -
Methylmalonyl Coenzyme A Decarboxylase | H+ + (S)-methylmalonyl-CoA(5-) → CO2 + Propanoyl-CoA | cytoplasm | 4.1.1.9 | ERR1022462.contigs.RAST.CDS.2802 or ERR1022462.contigs.RAST.CDS.2805 | -
Valine oxidation by gut bacteria | 4 H2O + 5 L-valine → CO2 + H+ + 6 Isobutyrate, 2-Methylpropanoate + 5 Ammonium | cytoplasm | - | - | -